MapMan bin: Protein homeostasis > ubiquitin-proteasome system > ubiquitin-fold protein conjugation > SUMO conjugation (sumoylation) > SUMO E3 ligase activities
Species: Brassica oleracea
Database: MapMan bin assignment (PLAZA 5.0)
Identifier: 19.2.2.2.4
Parent bin: Protein homeostasis > ubiquitin-proteasome system > ubiquitin-fold protein conjugation > SUMO conjugation (sumoylation)
Child terms with annotated genes: Protein homeostasis > ubiquitin-proteasome system > ubiquitin-fold protein conjugation > SUMO conjugation (sumoylation) > SUMO E3 ligase activities > E3 ligase (SIZ1) (3); Protein homeostasis > ubiquitin-proteasome system > ubiquitin-fold protein conjugation > SUMO conjugation (sumoylation) > SUMO E3 ligase activities > E3 ligase (HPY2/NSE2) (1)

Protein homeostasis > ubiquitin-proteasome system > ubiquitin-fold protein conjugation > SUMO conjugation (sumoylation) > SUMO E3 ligase activities > E3 ligase (SIZ1) (3):
- BolC2t07268H
- BolC3t19251H
- BolC9t58178H

Protein homeostasis > ubiquitin-proteasome system > ubiquitin-fold protein conjugation > SUMO conjugation (sumoylation) > SUMO E3 ligase activities > E3 ligase (HPY2/NSE2) (1):
BolC5t33893H
